IMP biosynthesis via de novo pathway in Pediococcus claussenii ATCC BAA-344

Class: Purine metabolism. Proteins placed by automatic annotation (unreviewed entries).

Sub-pathway: 5-amino-1-(5-phospho-D-ribosyl)imidazole-4-carboxamide from 5-amino-1-(5-phospho-D-ribosyl)imidazole-4-carboxylate
Step 2 of 2: adenylosuccinate lyase (EC 4.3.2.2). Genes: purB (PECL_792, G8PCT1)
  (2S)-2-[5-amino-1-(5-phospho-beta-D-ribosyl)imidazole-4-carboxamido]succinate = 5-amino-1-(5-phospho-beta-D-ribosyl)imidazole-4-carboxamide + fumarate [RHEA:23920]
  N(6)-(1,2-dicarboxyethyl)-AMP = fumarate + AMP [RHEA:16853]
